Organism: Lupinus albus
Source: MapMan bin assignment (PLAZA 5.0)

Subgroup 1 (3):
Lalb_Chr01g0015841, Lalb_Chr20g0108601, Lalb_Chr25g0284781

Activating E1 heterodimer (3):
Lalb_Chr20g0118511, Lalb_Chr18g0056171, Lalb_Chr19g0135881

E2 (3):
Lalb_Chr09g0333621, Lalb_Chr05g0212991, Lalb_Chr05g0227681

Ligase E3 activities (5):
Lalb_Chr01g0005601, Lalb_Chr01g0015521, Lalb_Chr03g0028791, Lalb_Chr19g0135761, Lalb_Chr20g0108471

MapMan bin: Protein homeostasis > ubiquitin-proteasome system > ubiquitin-fold protein conjugation > RUB/NEDD8 conjugation (neddylation)
Identifier: 19.2.2.3
Parent bin: Protein homeostasis > ubiquitin-proteasome system > ubiquitin-fold protein conjugation
Child terms with annotated genes: Protein homeostasis > ubiquitin-proteasome system > ubiquitin-fold protein conjugation > RUB/NEDD8 conjugation (neddylation) > ubiquitin-fold protein (RUB) (3); Protein homeostasis > ubiquitin-proteasome system > ubiquitin-fold protein conjugation > RUB/NEDD8 conjugation (neddylation) > RUB activating E1 heterodimer (3); Protein homeostasis > ubiquitin-proteasome system > ubiquitin-fold protein conjugation > RUB/NEDD8 conjugation (neddylation) > RUB conjugation E2 protein (RCE1) (3); Protein homeostasis > ubiquitin-proteasome system > ubiquitin-fold protein conjugation > RUB/NEDD8 conjugation (neddylation) > RUB ligase E3 activities (5)
